Organism: Pseudobacteroides cellulosolvens ATCC 35603 = DSM 2933. Proteins placed by automatic annotation (unreviewed entries).

Sub-pathway: L-threonine from L-aspartate
Step 1 of 5: aspartate kinase (EC 2.7.2.4). Genes: Bccel_0695 (A0A0L6JI90), Bccel_3514 (A0A0L6JRD9)
  L-aspartate + ATP = 4-phospho-L-aspartate + ADP [RHEA:23776]
Step 2 of 5: aspartate-semialdehyde dehydrogenase (EC 1.2.1.11). Genes: asd (Bccel_0698, A0A0L6JIB2)
  L-aspartate 4-semialdehyde + phosphate + NADP(+) = 4-phospho-L-aspartate + NADPH + H(+) [RHEA:24284]
Step 3 of 5: homoserine dehydrogenase (EC 1.1.1.3). Genes: Bccel_3515 (A0A0L6JQY4), Bccel_3936 (A0A0L6JTC0)
  L-homoserine + NADP(+) = L-aspartate 4-semialdehyde + NADPH + H(+) [RHEA:15761]

Pathway: L-threonine biosynthesis (amino-acid biosynthesis) in Pseudobacteroides cellulosolvens ATCC 35603 = DSM 2933.
